Aminoacyl-tRNA biosynthesis - Aeromonas rivuli
KEGG pathway ariv00970
Organism: Aeromonas rivuli (Prokaryotes > Bacteria > other Gammaproteobacteria > Aeromonas)
Derived from the reference map by orthology, which does not show that the pathway is active here.
Class: Genetic Information Processing > Translation

## Reactions
* L-Tyrosine => L-Tyrosyl-tRNA(Tyr). ATP + L-Tyrosine + tRNA(Tyr) <=> AMP + Diphosphate + L-Tyrosyl-tRNA(Tyr) (R02918, EC 6.1.1.1). Catalysed by tyrosyl-tRNA synthetase: tyrS (KYK33_15110), tyrS (KYK33_17825).
* L-Alanine => L-Alanyl-tRNA. ATP + L-Alanine + tRNA(Ala) <=> AMP + Diphosphate + L-Alanyl-tRNA (R03038, EC 6.1.1.7). Catalysed by alanyl-tRNA synthetase: alaS (KYK33_03230), KYK33_17140.
* L-Arginine => L-Arginyl-tRNA(Arg). ATP + L-Arginine + tRNA(Arg) <=> AMP + Diphosphate + L-Arginyl-tRNA(Arg) (R03646, EC 6.1.1.19). Catalysed by arginyl-tRNA synthetase: argS (KYK33_18960).
* L-Asparagine => L-Asparaginyl-tRNA(Asn). ATP + L-Asparagine + tRNA(Asn) <=> AMP + Diphosphate + L-Asparaginyl-tRNA(Asn) (R03648, EC 6.1.1.22). Catalysed by asparaginyl-tRNA synthetase: asnS (KYK33_07295).
* L-Cysteine => L-Cysteinyl-tRNA(Cys). ATP + L-Cysteine + tRNA(Cys) <=> AMP + Diphosphate + L-Cysteinyl-tRNA(Cys) (R03650, EC 6.1.1.16). Catalysed by cysteinyl-tRNA synthetase: cysS (KYK33_07990).
* L-Glutamine => Glutaminyl-tRNA. ATP + L-Glutamine + tRNA(Gln) <=> AMP + Diphosphate + Glutaminyl-tRNA (R03652, EC 6.1.1.18). Catalysed by glutaminyl-tRNA synthetase: glnS (KYK33_07495).
* Glycine => Glycyl-tRNA(Gly). ATP + Glycine + tRNA(Gly) <=> AMP + Diphosphate + Glycyl-tRNA(Gly) (R03654, EC 6.1.1.14). Catalysed by glycyl-tRNA synthetase alpha chain: glyQ (KYK33_19785); glycyl-tRNA synthetase beta chain: glyS (KYK33_19790).
* L-Histidine => L-Histidyl-tRNA(His). ATP + L-Histidine + tRNA(His) <=> AMP + Diphosphate + L-Histidyl-tRNA(His) (R03655, EC 6.1.1.21). Catalysed by histidyl-tRNA synthetase: hisS (KYK33_08475).
* L-Isoleucine => L-Isoleucyl-tRNA(Ile). ATP + L-Isoleucine + tRNA(Ile) <=> AMP + Diphosphate + L-Isoleucyl-tRNA(Ile) (R03656, EC 6.1.1.5). Catalysed by isoleucyl-tRNA synthetase: ileS (KYK33_17250).
* L-Leucine => L-Leucyl-tRNA. ATP + L-Leucine + tRNA(Leu) <=> AMP + Diphosphate + L-Leucyl-tRNA (R03657, EC 6.1.1.4). Catalysed by leucyl-tRNA synthetase: leuS (KYK33_15745).
* L-Lysine => L-Lysyl-tRNA. ATP + L-Lysine + tRNA(Lys) <=> AMP + Diphosphate + L-Lysyl-tRNA (R03658, EC 6.1.1.6). Catalysed by lysyl-tRNA synthetase, class II: lysS (KYK33_15985).
* L-Methionine => L-Methionyl-tRNA. ATP + L-Methionine + tRNA(Met) <=> AMP + Diphosphate + L-Methionyl-tRNA (R03659, EC 6.1.1.10). Catalysed by methionyl-tRNA synthetase: metG (KYK33_09780).
* L-Methionyl-tRNA + 10-Formyltetrahydrofolate <=> Tetrahydrofolate + N-Formylmethionyl-tRNA (R03940, EC 2.1.2.9). Catalysed by methionyl-tRNA formyltransferase: fmt (KYK33_00805).
* L-Phenylalanine => L-Phenylalanyl-tRNA(Phe). ATP + L-Phenylalanine + tRNA(Phe) <=> AMP + Diphosphate + L-Phenylalanyl-tRNA(Phe) (R03660, EC 6.1.1.20). Catalysed by phenylalanyl-tRNA synthetase alpha chain: pheS (KYK33_09905); phenylalanyl-tRNA synthetase beta chain: pheT (KYK33_09910).
* L-Proline => L-Prolyl-tRNA(Pro). ATP + L-Proline + tRNA(Pro) <=> AMP + Diphosphate + L-Prolyl-tRNA(Pro) (R03661, EC 6.1.1.15). Catalysed by prolyl-tRNA synthetase: KYK33_03575.
* L-Serine => L-Seryl-tRNA(Ser). ATP + L-Serine + tRNA(Ser) <=> AMP + Diphosphate + L-Seryl-tRNA(Ser) (R03662, EC 6.1.1.11). Catalysed by seryl-tRNA synthetase: serS (KYK33_08870).
* L-Threonine => L-Threonyl-tRNA(Thr). ATP + L-Threonine + tRNA(Thr) <=> AMP + Diphosphate + L-Threonyl-tRNA(Thr) (R03663, EC 6.1.1.3). Catalysed by threonyl-tRNA synthetase: thrS (KYK33_09885).
* L-Tryptophan => L-Tryptophanyl-tRNA(Trp). ATP + L-Tryptophan + tRNA(Trp) <=> AMP + Diphosphate + L-Tryptophanyl-tRNA(Trp) (R03664, EC 6.1.1.2). Catalysed by tryptophanyl-tRNA synthetase: trpS (KYK33_00350), trpS (KYK33_15425).
* L-Valine => L-Valyl-tRNA(Val). ATP + L-Valine + tRNA(Val) <=> AMP + Diphosphate + L-Valyl-tRNA(Val) (R03665, EC 6.1.1.9). Catalysed by valyl-tRNA synthetase: KYK33_03290.
* L-Aspartate => L-Aspartyl-tRNA(Asp). tRNA(Asp) + L-Aspartate + ATP <=> L-Aspartyl-tRNA(Asp) + Diphosphate + AMP (R05577, EC 6.1.1.12). Catalysed by aspartyl-tRNA synthetase: aspS (KYK33_07430).
* L-Glutamate => L-Glutamyl-tRNA(Glu). tRNA(Glu) + L-Glutamate + ATP <=> L-Glutamyl-tRNA(Glu) + Diphosphate + AMP (R05578, EC 6.1.1.17). Catalysed by glutamyl-tRNA synthetase: gltX (KYK33_04315).
* L-Serine => L-Seryl-tRNA(Sec). ATP + L-Serine + tRNA(Sec) <=> AMP + Diphosphate + L-Seryl-tRNA(Sec) (R08218, EC 6.1.1.11). Catalysed by seryl-tRNA synthetase: serS.
* L-Seryl-tRNA(Sec) => L-Selenocysteinyl-tRNA(Sec). L-Seryl-tRNA(Sec) + Selenophosphoric acid <=> L-Selenocysteinyl-tRNA(Sec) + Orthophosphate (R08219, EC 2.9.1.1). Catalysed by L-seryl-tRNA(Ser) seleniumtransferase: KYK33_02135.

## Other genes on the map
* KYK33_00430: tRNA-Ala [K14218]
* KYK33_04325: tRNA-Ala [K14218]
* KYK33_04330: tRNA-Ala [K14218]
* KYK33_04335: tRNA-Ala [K14218]
* KYK33_04340: tRNA-Ala [K14218]
* KYK33_04345: tRNA-Ala [K14218]
* KYK33_18445: tRNA-Ala [K14218]
* KYK33_19685: tRNA-Ala [K14218]
* KYK33_00225: tRNA-Arg [K14219]
* KYK33_03250: tRNA-Arg [K14219]
* KYK33_03255: tRNA-Arg [K14219]
* KYK33_03260: tRNA-Arg [K14219]
* KYK33_03265: tRNA-Arg [K14219]
* KYK33_03270: tRNA-Arg [K14219]
* KYK33_05990: tRNA-Arg [K14219]
* KYK33_09095: tRNA-Arg [K14219]
* KYK33_02715: tRNA-Asn [K14220]
* KYK33_09020: tRNA-Asn [K14220]
* KYK33_11660: tRNA-Asn [K14220]
* KYK33_11665: tRNA-Asn [K14220]
* KYK33_16215: tRNA-Asn [K14220]
* KYK33_01150: tRNA-Asp [K14221]
* KYK33_16890: tRNA-Asp [K14221]
* KYK33_18430: tRNA-Asp [K14221]
* KYK33_19670: tRNA-Asp [K14221]
* KYK33_06405: tRNA-Cys [K14222]
* KYK33_07940: tRNA-Cys [K14222]
* KYK33_15265: tRNA-Gln [K14223]
* KYK33_15290: tRNA-Gln [K14223]
* KYK33_15295: tRNA-Gln [K14223]
* KYK33_15305: tRNA-Gln [K14223]
* KYK33_15310: tRNA-Gln [K14223]
* KYK33_01135: tRNA-Glu [K14224]
* KYK33_02005: tRNA-Glu [K14224]
* KYK33_04180: tRNA-Glu [K14224]
* KYK33_16395: tRNA-Glu [K14224]
* KYK33_16905: tRNA-Glu [K14224]
* KYK33_19225: tRNA-Glu [K14224]
* KYK33_19905: tRNA-Glu [K14224]
* KYK33_01025: tRNA-Gly [K14225]
* KYK33_06400: tRNA-Gly [K14225]
* KYK33_06660: tRNA-Gly [K14225]
* KYK33_06665: tRNA-Gly [K14225]
* KYK33_07935: tRNA-Gly [K14225]
* KYK33_16130: tRNA-Gly [K14225]
* KYK33_16135: tRNA-Gly [K14225]
* KYK33_16140: tRNA-Gly [K14225]
* KYK33_16145: tRNA-Gly [K14225]
* KYK33_16150: tRNA-Gly [K14225]
* KYK33_16155: tRNA-Gly [K14225]
* KYK33_16160: tRNA-Gly [K14225]
* KYK33_00230: tRNA-His [K14226]
* KYK33_09100: tRNA-His [K14226]
* KYK33_00425: tRNA-Ile [K14227]
* KYK33_18450: tRNA-Ile [K14227]
* KYK33_19690: tRNA-Ile [K14227]
* KYK33_00235: tRNA-Leu [K14228]
* KYK33_02835: tRNA-Leu [K14228]
* KYK33_02840: tRNA-Leu [K14228]
* KYK33_02845: tRNA-Leu [K14228]
* KYK33_02850: tRNA-Leu [K14228]
* KYK33_03320: tRNA-Leu [K14228]
* KYK33_05595: tRNA-Leu [K14228]
* KYK33_07945: tRNA-Leu [K14228]
* KYK33_09105: tRNA-Leu [K14228]
* KYK33_15320: tRNA-Leu [K14228]
* KYK33_03650: tRNA-Lys [K14229]
* KYK33_03660: tRNA-Lys [K14229]
* KYK33_03670: tRNA-Lys [K14229]
* KYK33_03680: tRNA-Lys [K14229]
* KYK33_03690: tRNA-Lys [K14229]
* KYK33_03700: tRNA-Lys [K14229]
* KYK33_03710: tRNA-Lys [K14229]
* KYK33_05600: tRNA-Met [K14230]
* KYK33_09660: tRNA-Met [K14230]
* KYK33_09665: tRNA-Met [K14230]
* KYK33_09670: tRNA-Met [K14230]
* KYK33_09675: tRNA-Met [K14230]
* KYK33_09680: tRNA-Met [K14230]
* KYK33_09685: tRNA-Met [K14230]
* KYK33_09690: tRNA-Met [K14230]
* KYK33_09695: tRNA-Met [K14230]
* KYK33_15285: tRNA-Met [K14230]
* KYK33_15300: tRNA-Met [K14230]
* KYK33_15315: tRNA-Met [K14230]
* KYK33_16570: tRNA-Ile [K14230]
* KYK33_02700: tRNA-Phe [K14231]
* KYK33_02710: tRNA-Phe [K14231]
* KYK33_16210: tRNA-Phe [K14231]
* KYK33_00240: tRNA-Pro [K14232]
* KYK33_07745: tRNA-Pro [K14232]
* KYK33_09090: tRNA-Pro [K14232]
* KYK33_11900: tRNA-Pro [K14232]
* KYK33_19055: tRNA-Pro [K14232]
* KYK33_03245: tRNA-Ser [K14233]
* KYK33_06115: tRNA-Ser [K14233]
* KYK33_06780: tRNA-Ser [K14233]
* KYK33_08195: tRNA-Ser [K14233]
* KYK33_08800: tRNA-Ser [K14233]
* KYK33_11645: tRNA-Ser [K14233]
* KYK33_02705: tRNA-Thr [K14234]
* KYK33_14020: tRNA-Thr [K14234]
* KYK33_19210: tRNA-Thr [K14234]
* KYK33_19890: tRNA-Thr [K14234]
* KYK33_01035: tRNA-Trp [K14235]
* KYK33_18830: tRNA-Trp [K14235]
* KYK33_01020: tRNA-Tyr [K14236]
* KYK33_05675: tRNA-Tyr [K14236]
* KYK33_05680: tRNA-Tyr [K14236]
* KYK33_05685: tRNA-Tyr [K14236]
* KYK33_03655: tRNA-Val [K14237]
* KYK33_03665: tRNA-Val [K14237]
* KYK33_03675: tRNA-Val [K14237]
* KYK33_03685: tRNA-Val [K14237]
* KYK33_03695: tRNA-Val [K14237]
* KYK33_03705: tRNA-Val [K14237]
* KYK33_03715: tRNA-Val [K14237]
* KYK33_09445: tRNA-Val [K14237]
* KYK33_09450: tRNA-Val [K14237]
* KYK33_09455: tRNA-Val [K14237]
* KYK33_09460: tRNA-Val [K14237]
* KYK33_09465: tRNA-Val [K14237]
